# RNA processing > organelle machinery > RNA modification > C-to-U RNA editing > PPR-type RNA editing factor activities > RNA editing factor (YS1)

Organism: Glycine max
Source: MapMan bin assignment (MapMan store resource 533)

Genes assigned to this bin (2):
- glyma.01g236000
- LOC100805041 (pentatricopeptide repeat-containing protein At3g22690)

Identifier: 16.6.2.2.4.40
Parent bin: RNA processing > organelle machinery > RNA modification > C-to-U RNA editing > PPR-type RNA editing factor activities
